Organism: Naumannella halotolerans. Proteins placed by automatic annotation (unreviewed entries).

Sub-pathway: D-fructose 6-phosphate from N-acetylneuraminate
Step 5 of 5: glucosamine-6-phosphate deaminase (EC 3.5.99.6). Genes: nagB (CLV29_0730, A0A4R7J9S9)
  alpha-D-glucosamine 6-phosphate + H2O = beta-D-fructose 6-phosphate + NH4(+) [RHEA:12172]

Pathway: N-acetylneuraminate degradation (amino-sugar metabolism) in Naumannella halotolerans.
